Sulfur metabolism in Lelliottia amnigena
Subsystem of Lelliottia_amnigena_S32_bc32_testmultiplegenomes (TheMEMOLab/SalmonMicrobialGenomeAtlas_SMGA), a genome-scale metabolic model of Lelliottia amnigena. It holds 7 reactions and 13 genes.

- ATP + GTP + Water + sulfate → 5-adenylyl sulfate(2-) + GDP + hydrogenphosphate + Diphosphate in the cytosol. Sulfate adenyltransferase (EC 2.7.7.4), encoded by Lelliottia_amnigena_S32_bc32__testmultiplegenomes.RAST.CDS.3930 and Lelliottia_amnigena_S32_bc32__testmultiplegenomes.RAST.CDS.3931.
- O-Acetyl-L-serine + thiosulfate(2-) ⇌ Acetate + S-sulfocysteine in the cytosol. O3-Acetyl-L-serine acetate-lyase (adding hydrogen sulfide) (EC 2.5.1.47), encoded by Lelliottia_amnigena_S32_bc32__testmultiplegenomes.RAST.CDS.4360.
- 3 Water + Hydrogen sulfide + 3 Nicotinamide adenine dinucleotide phosphate ⇌ 5 proton + 3 Nicotinamide adenine dinucleotide phosphate - reduced + Sulfite in the cytosol. sulfite reductase (NADPH2) (EC 1.8.1.2), encoded by Lelliottia_amnigena_S32_bc32__testmultiplegenomes.RAST.CDS.3923 and (Lelliottia_amnigena_S32_bc32__testmultiplegenomes.RAST.CDS.3924 or Lelliottia_amnigena_S32_bc32__testmultiplegenomes.RAST.CDS.3926 or Lelliottia_amnigena_S32_bc32__testmultiplegenomes.RAST.CDS.3925).
- hydrogen cyanide + thiosulfate(2-) ⇌ proton + Sulfite + thiocyanate in the cytosol. Thiosulfate Sulfurtransferase, encoded by (Lelliottia_amnigena_S32_bc32__testmultiplegenomes.RAST.CDS.534 or Lelliottia_amnigena_S32_bc32__testmultiplegenomes.RAST.CDS.535) or Lelliottia_amnigena_S32_bc32__testmultiplegenomes.RAST.CDS.3092.
- Reduced FMN + O2 + Taurine → Aminoacetaldehyde + FMN + Water + proton + Sulfite in the cytosol. FMN-dependent monooxygenase taurine, encoded by Lelliottia_amnigena_S32_bc32__testmultiplegenomes.RAST.CDS.853.
- Water + Phosphoadenosine phosphosulfate + Reduced thioredoxin → AMP + 2 proton + hydrogenphosphate + Sulfite + Oxidized thioredoxin in the cytosol. AMP,sulfite:thioredoxin-disulfide oxidoreductase(adenosine-5-phosphosulfate-forming), encoded by Lelliottia_amnigena_S32_bc32__testmultiplegenomes.RAST.CDS.3927.
- proton + Nicotinamide adenine dinucleotide phosphate - reduced + Oxidized thioredoxin ⇌ Nicotinamide adenine dinucleotide phosphate + Reduced thioredoxin in the cytosol. Thioredoxin reductase (EC 1.8.1.9), encoded by Lelliottia_amnigena_S32_bc32__testmultiplegenomes.RAST.CDS.911.